Adenosylcobalamin biosynthesis in Neoakkermansia glycaniphila

Class: Cofactor biosynthesis. Proteins placed by automatic annotation (unreviewed entries).

Sub-pathway: cob(II)yrinate a,c-diamide from sirohydrochlorin (anaerobic route)
Step 6 of 10: cobalt-precorrin-5B (C(1))-methyltransferase (EC 2.1.1.195). Genes: cbiD (PYTT_2516, A0A1H6MGU1)
  Co-precorrin-5B + S-adenosyl-L-methionine = Co-precorrin-6A + S-adenosyl-L-homocysteine [RHEA:26285]
Step 10 of 10: cobyrinate a,c-diamide synthase (glutamine-hydrolyzing) (EC 6.3.5.11). Genes: cbiA (PYTT_2513, A0A1H6MGQ1)
  cob(II)yrinate + 2 L-glutamine + 2 ATP + 2 H2O = cob(II)yrinate a,c diamide + 2 L-glutamate + 2 ADP + 2 phosphate + 2 H(+) [RHEA:26289]

Sub-pathway: adenosylcobalamin from cob(II)yrinate a,c-diamide
Step 2 of 7: corrinoid adenosyltransferase (EC 2.5.1.17). Genes: PYTT_0719 (A0A1C7PB00)
  2 cob(II)yrinate a,c diamide + reduced [electron-transfer flavoprotein] + 2 ATP = 2 adenosylcob(III)yrinate a,c-diamide + 2 triphosphate + oxidized [electron-transfer flavoprotein] + 3 H(+) [RHEA:11528]
  2 cob(II)alamin + reduced [electron-transfer flavoprotein] + 2 ATP = 2 adenosylcob(III)alamin + 2 triphosphate + oxidized [electron-transfer flavoprotein] + 3 H(+) [RHEA:28671]
Step 5 of 7: adenosylcobinamide-phosphate guanylyltransferase (EC 2.7.7.62); adenosylcobinamide kinase (EC 2.7.1.156). Genes: PYTT_2354 (A0A1C7P9I6)
  adenosylcob(III)inamide phosphate + GTP + H(+) = adenosylcob(III)inamide-GDP + diphosphate [RHEA:22712]
  adenosylcob(III)inamide + GTP = adenosylcob(III)inamide phosphate + GDP + H(+) [RHEA:15765]
  adenosylcob(III)inamide + ATP = adenosylcob(III)inamide phosphate + ADP + H(+) [RHEA:15769]
Step 7 of 7: adenosylcobinamide-GDP ribazoletransferase (EC 2.7.8.26). Genes: cobS (PYTT_2352, A0A1C7P9R4)
  alpha-ribazole 5'-phosphate + adenosylcob(III)inamide-GDP = adenosylcob(III)alamin 5'-phosphate + GMP + H(+) [RHEA:23560]
  alpha-ribazole + adenosylcob(III)inamide-GDP = adenosylcob(III)alamin + GMP + H(+) [RHEA:16049]

Not placed at a step:
Other members. Genes: cobQ (PYTT_2512, A0A1C7PBP8), PYTT_2517 (A0A1C7PCG2), PYTT_2514 (A0A1C7PCI3), PYTT_2519 (A0A1C7PCV3), cobD (PYTT_2511, A0A1H6MQ91), PYTT_2515 (A0A1H6MS83)
